Organism: Drechmeria coniospora. Proteins placed by automatic annotation (unreviewed entries).

Other members. Genes: DCS_06460 (A0A151GBL8)

Pathway: IMP biosynthesis via salvage pathway (purine metabolism) in Drechmeria coniospora.
